Quorum sensing - Deinococcus radiodurans
KEGG pathway dra02024
Organism: Deinococcus radiodurans (Prokaryotes > Bacteria > Deinococcota > Deinococcus)
Derived from the reference map by orthology, which does not show that the pathway is active here.
Class: Cellular Processes > Cellular community - prokaryotes

Quorum sensing (QS) is a regulatory system that allows bacteria to share information about cell density and adjust gene expression accordingly. All QS bacteria produce and release chemical signal molecules called autoinducers (AIs) that increase in concentration as a function of cell density. The most commonly studied AIs belong to one of the following three categories: acylated homoserine lactones, also referred to as AI-1, used by Gram-negative bacteria; peptide signals, used by Gram-positive bacteria; and AI-2, used by both Gram-negative and Gram-positive bacteria. QS can be divided into at least 4 steps: production of AIs by the bacterial cell; release of AIs, either actively or passively, into the surrounding environment; recognition of AIs by specific receptors; and leading to changes in gene regulation once they exceed a threshold concentration. The processes controlled by QS include virulence, competence, conjugation, antibiotic production, motility, sporulation, and biofilm formation.

[Interactions and regulation (reference wiring, genes placed by orthology)]
  DR_2387 [luxS] is linked to R-THMF (relation type not given).

[Genes]
  DR_0153: riboflavin-specific deaminase [K11752; EC 3.5.4.26, 1.1.1.193]
  DR_0280: branched-chain amino acid ABC transporter periplasmic amino acid-binding protein [K01999]
  DR_0281: branched-chain amino acid ABC transporter permease [K01997]
  DR_0282: branched-chain amino acid ABC transporter permease [K01998]
  DR_0283: ABC transporter ATP-binding protein [K01995]
  DR_0284: ABC transporter ATP-binding protein [K01996]
  DR_0363: peptide/nickel transport system substrate-binding protein [K02035]
  DR_0364: peptide ABC transporter permease [K02033]
  DR_0365: peptide ABC transporter permease [K02034]
  secA (DR_0575): preprotein translocase subunit SecA [K03070; EC 7.4.2.8]
  DR_0788: branched-chain amino acid ABC transporter periplasmic amino acid-binding protein [K01999]
  DR_0958: peptide ABC transporter permease [K02034]
  DR_0959: peptide ABC transporter permease [K02033]
  DR_0986: extracellular solute-binding protein [K02035]
  DR_1034: ABC transporter ATP-binding protein [K01996]
  DR_1035: ABC transporter ATP-binding protein [K01995]
  DR_1036: branched-chain amino acid ABC transporter permease [K01998]
  DR_1037: branched-chain amino acid ABC transporter permease [K01997]
  DR_1038: branched-chain amino acid ABC transporter periplasmic amino acid-binding protein [K01999]
  DR_1112: hypothetical protein [K09936]
  DR_1113: hypothetical protein [K09936]
  DR_1290: extracellular solute-binding protein [K02035]
  DR_1567: peptide ABC transporter ATP-binding protein [K02032]
  DR_1568: peptide ABC transporter ATP-binding protein [K02031]
  DR_1569: peptide ABC transporter permease [K02034]
  DR_1570: peptide ABC transporter permease [K02033]
  DR_1571: ABC transporter [K02035]
  DR_1646: nitrogen regulator [K10914]
  DR_1692: long-chain fatty acid--CoA ligase [K01897; EC 6.2.1.3]
  DR_1712: extracellular solute-binding protein [K02035]
  DR_1766: anthranilate synthase component II [K01658; EC 4.1.3.27]
  DR_1791: anthranilate synthase component I [K01657; EC 4.1.3.27]
  DR_1817: phospho-2-dehydro-3-deoxyheptonate aldolase [K01626; EC 2.5.1.54]
  DR_1822: bifunctional preprotein translocase subunit SecD/SecF [K12257]
  secG (DR_1825): preprotein translocase subunit SecG [K03075]
  DR_1836: signal recognition particle protein [K03106; EC 3.6.5.4]
  DR_1937: serine protease [K14645; EC 3.4.21.-]
  DR_1955: peptide/nickel transport system substrate-binding protein [K02035]
  secE (DR_2048): preprotein translocase subunit SecE [K03073]
  secY (DR_2116): preprotein translocase subunit SecY [K03076]
  DR_2118: ABC transporter ATP-binding protein [K01996]
  DR_2119: ABC transporter ATP-binding protein [K01995]
  DR_2120: branched-chain amino acid ABC transporter permease [K01998]
  DR_2121: branched-chain amino acid ABC transporter permease [K01997]
  DR_2122: branched-chain amino acid ABC transporter periplasmic amino acid-binding protein [K01999]
  DR_2149: inner membrane protein, 60 kDa [K03217]
  DR_2260: signal recognition particle-docking protein FtsY [K03110]
  DR_2362: transcriptional regulator [K10914]
  DR_2387: S-ribosylhomocysteinase [K07173; EC 4.4.1.21]
  DR_A0208: peptide ABC transporter permease [K02034]
  DR_A0209: peptide ABC transporter permease [K02033]
  DR_A0246: extracellular solute-binding protein [K02035]
  DR_A0260: branched-chain amino acid ABC transporter ATP-binding protein [K01996]
  DR_A0261: branched-chain amino acid ABC transporter ATP binding protein [K01995, K01998]
  DR_A0262: branched-chain amino acid ABC transporter permease [K01997]
  DR_A0263: branched-chain amino acid ABC transporter periplasmic amino acid-binding protein [K01999]
  DR_A0309: acyl-CoA synthetase [K01897; EC 6.2.1.3]

[Compounds on the reference map, across all species]
Oxygen; Orthophosphate; Sulfate; Succinate semialdehyde; 4-Aminobutanoate; L-Noradrenaline; L-Adrenaline; L-Fucose; N-Butyryl-L-homoserine lactone; N-(3-Oxooctanoyl)homoserine lactone; N-Heptanoylhomoserine lactone; N-(3-Hydroxy-7-cis-tetradecenoyl)homoserine lactone; 2-Heptyl-3-hydroxy-quinolone; AI-2; 3',5'-Cyclic diGMP; CAI-1; N-Acyl-L-homoserine lactone; cis-11-Methyl-2-dodecenoic acid; 2-Heptyl-4(1H)-quinolone; N-(4-Coumaroyl)-L-homoserine lactone; (4S)-4-Hydroxy-5-phosphooxypentane-2,3-dione; N-(3-Hydroxybutanoyl)-L-homoserine lactone; N-Hexanoyl-L-homoserine lactone; N-(3-Oxohexanoyl)-L-homoserine lactone; N-Octanoyl-L-homoserine lactone; N-3-Hydroxyoctanoyl-L-homoserine lactone; N-3-Oxo-dodecanoyl-L-homoserine lactone; cis-2-Dodecenoic acid; AIP-1; CSP; CSP; Blp; SHP2; SHP3; cCF10; iCF10; cAD1; iAD1; ComX pheromone; PhrA pentapeptide; PhrC pentapeptide; PhrE pentapeptide; PhrF pentapeptide; PhrG pentapeptide; PhrH pentapeptide; PhrK pentapeptide; NprX peptide; PapR peptide; AIP-2; AIP-3; AIP-4; AgrD peptide; AgrD1 peptide; GBAP; R-THMF
